Protein lipoylation via endogenous pathway in Limnovirga soli

Class: Protein modification. Proteins placed by automatic annotation (unreviewed entries).

Sub-pathway: protein N(6)-(lipoyl)lysine from octanoyl-[acyl-carrier-protein]
Step 1 of 2: lipoyl(octanoyl) transferase (EC 2.3.1.181). Genes: lipB (GD597_19180, A0A8J8JT21)
  octanoyl-[ACP] + L-lysyl-[protein] = N(6)-octanoyl-L-lysyl-[protein] + holo-[ACP] + H(+) [RHEA:17665]
Step 2 of 2: lipoyl synthase (EC 2.8.1.8). Genes: lipA (GD597_21435, A0A8J8JZ73)
  [[Fe-S] cluster scaffold protein carrying a second [4Fe-4S](2+) cluster] + N(6)-octanoyl-L-lysyl-[protein] + 2 oxidized [2Fe-2S]-[ferredoxin] + 2 S-adenosyl-L-methionine + 4 H(+) = [[Fe-S] cluster scaffold protein] + N(6)-[(R)-dihydrolipoyl]-L-lysyl-[protein] + 4 Fe(3+) + 2 hydrogen sulfide + 2 5'-deoxyadenosine + 2 L-methionine + 2 reduced [2Fe-2S]-[ferredoxin] [RHEA:16585]
